Pathway: Base excision repair - Mycoplasmopsis arginini
KEGG pathway marg03410
Organism: Mycoplasmopsis arginini (Prokaryotes > Bacteria > Mycoplasmatota > Mycoplasmopsis)
The steps and any description are KEGG's general ones. This genome's genes are matched to them by orthology.
Class: Genetic Information Processing > Replication and repair

Base excision repair (BER) is the predominant DNA damage repair pathway for the processing of small base lesions, derived from oxidation and alkylation damages. BER is normally defined as DNA repair initiated by lesion-specific DNA glycosylases and completed by either of the two sub-pathways: short-patch BER where only one nucleotide is replaced and long-patch BER where 2-13 nucleotides are replaced. Each sub-pathway of BER relies on the formation of protein complexes that assemble at the site of the DNA lesion and facilitate repair in a coordinated fashion. This process of complex formation appears to provide an increase in specificity and efficiency to the BER pathway, thereby facilitating the maintenance of genome integrity by preventing the accumulation of highly toxic repair intermediates.

Genes:
- ung (MARG145_0558): uracil-DNA glycosylase [K03648; EC 3.2.2.27]
- nei (MARG145_0582): foramidopyrimidine-DNA glycosylase [K10563; EC 3.2.2.23, 4.2.99.18]
- nfo (MARG145_0104): endonuclease IV [K01151; EC 3.1.21.2]
- lig (MARG145_0090): NAD(+)-dependent DNA ligase [K01972; EC 6.5.1.2]
